A KEGG organism pathway
Organism: Kitasatospora purpeofusca (Prokaryotes > Bacteria > Actinomycetota > Kitasatospora)
Projected from a reference pathway through KEGG orthologs, so not all of it need apply to this organism.
Only part of this genome's gene assignments is listed here.

Genes
ACFCLZ_33225: NADP-dependent isocitrate dehydrogenase [K00031; EC 1.1.1.42]
ACFCLZ_29220: FAD-binding oxidoreductase [K00803; EC 2.5.1.26]
mvk (ACFCLZ_20505): mevalonate kinase [K00869; EC 2.7.1.36]
ACFCLZ_09900: CaiB/BaiF CoA transferase family protein [K01796; EC 5.1.99.4]
ACFCLZ_11470: AMP-dependent synthetase/ligase [K01897; EC 6.2.1.3]
nudC (ACFCLZ_15785): NAD+ diphosphatase [K03426; EC 3.6.1.22]

This pathway is Peroxisome - Kitasatospora purpeofusca.
KEGG pathway kpur04146
Class: Cellular Processes > Transport and catabolism
